L-cysteine degradation I

Organism: Oryza sativa japonica Nipponbare
Source: RiceCyc 3.0 (computationally predicted pathway/genome database)

Steps:
1. O2 + L-cysteine => 3-sulfinoalanine (EC 1.13.11.20; CYSTEINE-DIOXYGENASE-RXN)
   no enzyme is linked to this step in the database
2. 3-sulfinoalanine + α-ketoglutarate => L-glutamate + 3-sulfinyl-pyruvate (EC 2.6.1.1; 3-SULFINOALANINE-AMINOTRANSFERASE-RXN)
   enzyme: aspartate transaminase, encoded by LOC_Os06g35540.1 (LOC_OS06G35540.1), LOC_Os02g14110.1 (LOC_OS02G14110.1)
   enzyme: histidinol-phosphate transaminase, encoded by LOC_Os01g55540.1 (LOC_OS01G55540.1)
3. 3-sulfinyl-pyruvate + H2O => sulfite + pyruvate (EC 3.13.1; 3-SULFINYL-PYRUVATE-SPON-RXN; spontaneous)

Genes (3): LOC_Os06g35540.1, LOC_Os01g55540.1, LOC_Os02g14110.1

Identifier: CYSTEINE-DEG-PWY
Synonyms: cysteine degradation I
Pathway class: Cysteine Degradation
Linked pathways: pyruvate -> pyruvate dehydrogenase complex; L-cysteine -> homocysteine degradation
Expected taxonomic range: Mammalia
Evidence: computational
